Redox homeostasis > thiol-based redox regulation > thioredoxin activities > F-type thioredoxin
Aquilegia oxysepala, MapMan bin assignment (PLAZA 5.0)

Identifier: 10.4.3.1
Parent bin: Redox homeostasis > thiol-based redox regulation > thioredoxin activities

Genes assigned to this bin (1):
- Aqoxy5G00017
